AGORA2 Photobacterium angustum S14: Sulfur metabolism
Organism: Photobacterium angustum S14
5 reactions and 7 genes.
Reactions are grouped by the subsystem they have in other AGORA2 strains.

1. Sulfate adenyltransferase (SADT2), EC 2.7.7.4
   ATP + GTP + H2O + sulfate -> 5-adenylyl sulfate(2-) + GDP + phosphate + Diphosphate  (cytoplasm)
   Genes: Photobacterium_angustum_S14__.RAST.CDS.4 and Photobacterium_angustum_S14__.RAST.CDS.5
   MetaNetX MNXR69878

2. sulfite reductase (NADPH2) (SULR), EC 1.8.2.2
   3 H2O + Hydrogen sulfide + 3 NADP+ <-> 5 H+ + 3 NADPH + Sulfite  (cytoplasm)
   Genes: Photobacterium_angustum_S14__.RAST.CDS.15 and Photobacterium_angustum_S14__.RAST.CDS.16
   MetaNetX MNXR84247

3. Thiosulfate Sulfurtransferase (THSFST), EC 2.8.1.1
   hydrogen cyanide + thiosulfate(2-) <-> H+ + Sulfite + thiocyanate  (cytoplasm)
   Genes: Photobacterium_angustum_S14__.RAST.CDS.271
   MetaNetX MNXR68599

4. AMP,sulfite:thioredoxin-disulfide oxidoreductase(adenosine-5-phosphosulfate-forming) (PAAMOR), EC 1.8.4.10
   H2O + Phosphoadenosine phosphosulfate + Reduced thioredoxin -> AMP + 2 H+ + phosphate + Sulfite + Oxidized thioredoxin  (cytoplasm)
   Genes: Photobacterium_angustum_S14__.RAST.CDS.14 and unknown gene
   MetaNetX MNXR81713

5. Thioredoxin reductase (EC 1.8.1.9) (TRDRr)
   H+ + NADPH + Oxidized thioredoxin <-> NADP+ + Reduced thioredoxin  (cytoplasm)
   Genes: Photobacterium_angustum_S14__.RAST.CDS.2312
   MetaNetX MNXR84310

Genes: Photobacterium_angustum_S14__.RAST.CDS.14, Photobacterium_angustum_S14__.RAST.CDS.4, Photobacterium_angustum_S14__.RAST.CDS.5, Photobacterium_angustum_S14__.RAST.CDS.15, Photobacterium_angustum_S14__.RAST.CDS.16, Photobacterium_angustum_S14__.RAST.CDS.271, Photobacterium_angustum_S14__.RAST.CDS.2312